Butanoate metabolism - Fluviicola taffensis
KEGG pathway fte00650
Organism: Fluviicola taffensis (Prokaryotes > Bacteria > Bacteroidota > Fluviicola)
Projected from a reference pathway through KEGG orthologs, so not all of it need apply to this organism.
Class: Metabolism > Carbohydrate metabolism

[Reactions]
Acetyl-CoA <=> Acetoacetyl-CoA. 2 Acetyl-CoA <=> CoA + Acetoacetyl-CoA (R00238, EC 2.3.1.9). Catalysed by acetyl-CoA C-acetyltransferase: Fluta_3439.
(S)-3-Hydroxy-3-methylglutaryl-CoA => Acetoacetate + Acetyl-CoA. (S)-3-Hydroxy-3-methylglutaryl-CoA <=> Acetyl-CoA + Acetoacetate (R01360, EC 4.1.3.4). Catalysed by hydroxymethylglutaryl-CoA lyase: Fluta_3398.
Acetoacetate <=> Acetoacetyl-CoA. Succinyl-CoA + Acetoacetate <=> Succinate + Acetoacetyl-CoA (R00410, EC 2.8.3.5). Catalysed by 3-oxoacid CoA-transferase subunit A: Fluta_1342; 3-oxoacid CoA-transferase subunit B: Fluta_1340.
Succinate <=> Fumarate. Quinone + Succinate <=> Hydroquinone + Fumarate (R02164, EC 1.3.5.1). Catalysed by succinate dehydrogenase flavoprotein subunit: Fluta_1492; succinate dehydrogenase iron-sulfur subunit: Fluta_1493; succinate dehydrogenase cytochrome b subunit: Fluta_1491.
Crotonoyl-CoA <=> (S)-3-Hydroxybutanoyl-CoA. (S)-3-Hydroxybutanoyl-CoA <=> Crotonoyl-CoA + H2O (R03026, EC 4.2.1.150). Catalysed by short-chain-enoyl-CoA hydratase: Fluta_1578.
(S)-3-Hydroxybutanoyl-CoA <=> Acetoacetyl-CoA. (S)-3-Hydroxybutanoyl-CoA + NAD+ <=> Acetoacetyl-CoA + NADH + H+ (R01975, EC 1.1.1.35). Catalysed by 3-hydroxyacyl-CoA dehydrogenase: Fluta_2448.
(S)-3-Hydroxybutanoyl-CoA <=> Acetoacetyl-CoA. (S)-3-Hydroxybutanoyl-CoA + NADP+ <=> Acetoacetyl-CoA + NADPH + H+ (R01976, EC 1.1.1.157). Catalysed by 3-hydroxybutyryl-CoA dehydrogenase: Fluta_2490, Fluta_2801.
